# Pyrimidine metabolism - Gemmata sp. SH-PL17
KEGG pathway ges00240
Organism: Gemmata sp. SH-PL17 (Prokaryotes > Bacteria > Planctomycetota > Gemmata)
The steps and any description are KEGG's general ones. This genome's genes are matched to them by orthology.
Class: Metabolism > Nucleotide metabolism

[Pyrimidine ribonucleotide biosynthesis, UMP => UDP/UTP,CDP/CTP (module M00052, complete in this genome)]
1) UMP <=> UDP. ATP + UMP <=> ADP + UDP (R00158, EC 2.7.4.22). Catalysed by uridylate kinase: pyrH (VT84_18370).
2) UDP <=> UTP. ATP + UDP <=> ADP + UTP (R00156, EC 2.7.4.6). Catalysed by nucleoside-diphosphate kinase: ndk (VT84_00045).
3) UTP => CTP. ATP + UTP + Ammonia <=> ADP + Orthophosphate + CTP (R00571, EC 6.3.4.2). Catalysed by CTP synthase: pyrG (VT84_08450). Alternatively: ATP + UTP + L-Glutamine + H2O <=> ADP + Orthophosphate + CTP + L-Glutamate (R00573, EC 6.3.4.2). Catalysed by CTP synthase: pyrG.
4) CTP <=> CDP. ATP + CDP <=> ADP + CTP (R00570, EC 2.7.4.6). Catalysed by nucleoside-diphosphate kinase: ndk.

[Deoxyribonucleotide biosynthesis, ADP/GDP/CDP/UDP => dATP/dGTP/dCTP/dUTP (module M00053, complete in this genome)]
1) ADP => dADP. dADP + Thioredoxin disulfide + H2O <=> Thioredoxin + ADP (R02017, EC 1.17.4.1). Catalysed by ribonucleoside-diphosphate reductase alpha chain: nrdA (VT84_25055), nrdJ (VT84_24935); ribonucleoside-diphosphate reductase beta chain: nrdB (VT84_25050).
2) dADP => dATP. ATP + dADP <=> ADP + dATP (R01137, EC 2.7.4.6). Catalysed by nucleoside-diphosphate kinase: ndk.
3) New starting compound: GDP => dGDP. dGDP + Thioredoxin disulfide + H2O <=> GDP + Thioredoxin (R02019, EC 1.17.4.1). Catalysed by ribonucleoside-diphosphate reductase alpha chain: nrdA, nrdJ; ribonucleoside-diphosphate reductase beta chain: nrdB.
4) dGDP => dGTP. ATP + dGDP <=> ADP + dGTP (R01857, EC 2.7.4.6). Catalysed by nucleoside-diphosphate kinase: ndk.
5) New starting compound: CDP => dCDP. dCDP + Thioredoxin disulfide + H2O <=> Thioredoxin + CDP (R02024, EC 1.17.4.1). Catalysed by ribonucleoside-diphosphate reductase alpha chain: nrdA, nrdJ; ribonucleoside-diphosphate reductase beta chain: nrdB.
6) dCDP <=> dCTP. ATP + dCDP <=> ADP + dCTP (R02326, EC 2.7.4.6). Catalysed by nucleoside-diphosphate kinase: ndk.
7) New starting compound: UDP => dUDP. dUDP + Thioredoxin disulfide + H2O <=> Thioredoxin + UDP (R02018, EC 1.17.4.1). Catalysed by ribonucleoside-diphosphate reductase alpha chain: nrdA, nrdJ; ribonucleoside-diphosphate reductase beta chain: nrdB.
8) dUDP <=> dUTP. ATP + dUDP <=> ADP + dUTP (R02331, EC 2.7.4.6). Catalysed by nucleoside-diphosphate kinase: ndk.

[De novo pyrimidine biosynthesis, glutamine (+ PRPP) => UMP (module M00051, partly present)]
1) L-Glutamine => Carbamoyl phosphate. 2 ATP + L-Glutamine + HCO3- + H2O <=> 2 ADP + Orthophosphate + L-Glutamate + Carbamoyl phosphate (R00575, EC 6.3.5.5). Catalysed by carbamoyl-phosphate synthase large subunit: carB (VT84_22200); carbamoyl-phosphate synthase small subunit: carA (VT84_36710).
2) Carbamoyl phosphate => N-Carbamoyl-L-aspartate. Carbamoyl phosphate + L-Aspartate <=> Orthophosphate + N-Carbamoyl-L-aspartate (R01397, EC 2.1.3.2). Catalysed by aspartate carbamoyltransferase catalytic subunit: pyrB (VT84_05675).
3) N-Carbamoyl-L-aspartate <=> (S)-Dihydroorotate. (S)-Dihydroorotate + H2O <=> N-Carbamoyl-L-aspartate (R01993, EC 3.5.2.3). Catalysed by dihydroorotase: pyrC (VT84_05660).
4) (S)-Dihydroorotate <=> Orotate. (S)-Dihydroorotate + NAD+ <=> Orotate + H+ + NADH (R01869, EC 1.3.1.14). Catalysed by dihydroorotate dehydrogenase electron transfer subunit: pyrK (VT84_16315); dihydroorotate dehydrogenase (NAD+) catalytic subunit: pyrD (VT84_34640).
5) Orotate + 5-Phospho-alpha-D-ribose 1-diphosphate <=> Orotidine 5'-phosphate. Orotidine 5'-phosphate + Diphosphate <=> Orotate + 5-Phospho-alpha-D-ribose 1-diphosphate (R01870, EC 2.4.2.10). Catalysed by orotate phosphoribosyltransferase: pyrE (VT84_01970).
6) Orotidine 5'-phosphate => UMP. Orotidine 5'-phosphate <=> UMP + CO2 (R00965, EC 4.1.1.23). Catalysed by orotidine-5'-phosphate decarboxylase: VT84_00735.

[Pyrimidine deoxyribonucleotide biosynthesis, UDP => dTTP (module M00938, partly present)]
1) UDP => dUDP. Reaction R02018 (nrdA, nrdJ, nrdB), as in step 7 of module M00053.
2) dUDP <=> dUTP. Reaction R02331 (ndk), as in step 8 of module M00053.
3) dUTP => dUMP. Reaction R02100. No gene is listed for this step.
4) dUMP => dTMP. 5,10-Methylenetetrahydrofolate + dUMP + NADPH + H+ <=> Tetrahydrofolate + dTMP + NADP+ (R06613, EC 2.1.1.148). Catalysed by thymidylate synthase (FAD): thyX (VT84_39070).
5) dTMP => dTDP. ATP + dTMP <=> ADP + dTDP (R02094, EC 2.7.4.9). Catalysed by dTMP kinase: tmk (VT84_22625).
6) dTDP <=> dTTP. ATP + dTDP <=> ADP + dTTP (R02093, EC 2.7.4.6). Catalysed by nucleoside-diphosphate kinase: ndk.

[Further reactions]
- Uracil => UMP. UMP + Diphosphate <=> Uracil + 5-Phospho-alpha-D-ribose 1-diphosphate (R00966, EC 2.4.2.9). Catalysed by uracil phosphoribosyltransferase: upp (VT84_16145).
- UMP => Uridine. UMP + H2O <=> Uridine + Orthophosphate (R00963, EC 3.1.3.5). Catalysed by 5'-nucleotidase: yutF (VT84_02270); 5'/3'-nucleotidase: surE_1 (VT84_05300), surE_2 (VT84_17175).
- Uracil <=> Pseudouridine 5'-phosphate. Uracil + D-Ribose 5-phosphate <=> Pseudouridine 5'-phosphate + H2O (R01055, EC 4.2.1.70). Catalysed by pseudouridylate synthase: psuG (VT84_37870).
- dUMP => dUDP. ATP + dUMP <=> ADP + dUDP (R02098, EC 2.7.4.9). Catalysed by dTMP kinase: tmk.
- dUMP => Deoxyuridine. dUMP + H2O <=> Deoxyuridine + Orthophosphate (R02102, EC 3.1.3.5, 3.1.3.89). Catalysed by 5'-nucleotidase: yutF; 5'/3'-nucleotidase: surE_1, surE_2; 5'-nucleotidase: VT84_09200.
- dTMP => Thymidine. dTMP + H2O <=> Thymidine + Orthophosphate (R01569, EC 3.1.3.5, 3.1.3.89). Catalysed by 5'-nucleotidase: yutF; 5'/3'-nucleotidase: surE_1, surE_2; 5'-nucleotidase: VT84_09200.
- dTTP => dTMP. dTTP + H2O <=> dTMP + Diphosphate (R11323, EC 3.6.1.-). Catalysed by nucleoside triphosphate pyrophosphatase: yceF (VT84_36570).
- UTP => UMP. UTP + H2O <=> UMP + Diphosphate (R00662, EC 3.6.1.-). Catalysed by nucleoside triphosphate pyrophosphatase: yceF.
- CTP => CMP. CTP + H2O <=> CMP + Diphosphate (R00515, EC 3.6.1.-). Catalysed by nucleoside triphosphate pyrophosphatase: yceF.
- CMP => Cytidine. CMP + H2O <=> Cytidine + Orthophosphate (R00511, EC 3.1.3.5). Catalysed by 5'-nucleotidase: yutF; 5'/3'-nucleotidase: surE_1, surE_2.
- CMP <=> CDP. ATP + CMP <=> ADP + CDP (R00512, EC 2.7.4.25). Catalysed by CMP/dCMP kinase: cmk (VT84_19625).
- dCMP => Deoxycytidine. dCMP + H2O <=> Deoxycytidine + Orthophosphate (R01664, EC 3.1.3.5, 3.1.3.89). Catalysed by 5'-nucleotidase: yutF; 5'/3'-nucleotidase: surE_1, surE_2; 5'-nucleotidase: VT84_09200.
- dCMP <=> dCDP. ATP + dCMP <=> ADP + dCDP (R01665, EC 2.7.4.25). Catalysed by CMP/dCMP kinase: cmk.
- 2'-Deoxy-5-hydroxymethylcytidine-5'-diphosphate => 2'-Deoxy-5-hydroxymethylcytidine-5'-triphosphate. 2'-Deoxy-5-hydroxymethylcytidine-5'-diphosphate + ATP <=> 2'-Deoxy-5-hydroxymethylcytidine-5'-triphosphate + ADP (R00139, EC 2.7.4.6). Catalysed by nucleoside-diphosphate kinase: ndk.
- Deoxycytidine => Deoxyuridine. Deoxycytidine + H2O <=> Deoxyuridine + Ammonia (R02485, EC 3.5.4.5). Catalysed by cytidine deaminase: cdd (VT84_16140).
- dCTP => dUTP. dCTP + H2O <=> dUTP + Ammonia (R02325, EC 3.5.4.13). Catalysed by dCTP deaminase: dcd (VT84_24940).
- Cytidine => Uridine. Cytidine + H2O <=> Uridine + Ammonia (R01878, EC 3.5.4.5). Catalysed by cytidine deaminase: cdd.
- 3'-UMP => Uridine. 3'-UMP + H2O <=> Uridine + Orthophosphate (R01877, EC 3.1.3.6). Catalysed by 5'/3'-nucleotidase: surE_1, surE_2.
- 3'-CMP => Cytidine. 3'-CMP + H2O <=> Cytidine + Orthophosphate (R02370, EC 3.1.3.6). Catalysed by 5'/3'-nucleotidase: surE_1, surE_2.

[Modules complete in this genome]
- Pyrimidine ribonucleotide biosynthesis, UMP => UDP/UTP,CDP/CTP (M00052)
- Deoxyribonucleotide biosynthesis, ADP/GDP/CDP/UDP => dATP/dGTP/dCTP/dUTP (M00053)
